Lipoprotein biosynthesis (N-acyl transfer) in Gimesia panareensis

Class: Protein modification. Proteins placed by automatic annotation (unreviewed entries).

Member: apolipoprotein N-acyltransferase (EC 2.3.1.269). Genes: lnt (Enr10x_59360, A0A517QFZ4)
  N-terminal S-1,2-diacyl-sn-glyceryl-L-cysteinyl-[lipoprotein] + a glycerophospholipid = N-acyl-S-1,2-diacyl-sn-glyceryl-L-cysteinyl-[lipoprotein] + a 2-acyl-sn-glycero-3-phospholipid + H(+) [RHEA:48228]
